# Arginine biosynthesis - Kwoniella mangroviensis
KEGG pathway kmg00220
Organism: Kwoniella mangroviensis (Eukaryotes > Fungi > Basidiomycetes > Tremellomycetes)
Projected from a reference pathway through KEGG orthologs, so not all of it need apply to this organism.
Class: Metabolism > Amino acid metabolism

## Ornithine biosynthesis, glutamate => ornithine (module M00028, complete in this genome)
1) L-Glutamate => N-Acetyl-L-glutamate. Acetyl-CoA + L-Glutamate <=> CoA + N-Acetyl-L-glutamate (R00259, EC 2.3.1.1). Catalysed by amino-acid N-acetyltransferase: I203_106410 (30167499); glutamate N-acetyltransferase / amino-acid N-acetyltransferase: I203_102229 (30163239).
2) N-Acetyl-L-glutamate => N-Acetyl-L-glutamate 5-phosphate. ATP + N-Acetyl-L-glutamate <=> ADP + N-Acetyl-L-glutamate 5-phosphate (R02649, EC 2.7.2.8). Catalysed by N-acetyl-gamma-glutamyl-phosphate reductase / acetylglutamate kinase: I203_105114 (30160750).
3) N-Acetyl-L-glutamate 5-phosphate => N-Acetyl-L-glutamate 5-semialdehyde. N-Acetyl-L-glutamate 5-semialdehyde + Orthophosphate + NADP+ <=> N-Acetyl-L-glutamate 5-phosphate + NADPH + H+ (R03443, EC 1.2.1.38). Catalysed by N-acetyl-gamma-glutamyl-phosphate reductase / acetylglutamate kinase: I203_105114.
4) N-Acetyl-L-glutamate 5-semialdehyde => N-Acetylornithine. N-Acetylornithine + 2-Oxoglutarate <=> N-Acetyl-L-glutamate 5-semialdehyde + L-Glutamate (R02283, EC 2.6.1.11). Catalysed by acetylornithine aminotransferase: I203_100604 (30166991).
5) N-Acetylornithine <=> L-Ornithine. N-Acetylornithine + L-Glutamate <=> L-Ornithine + N-Acetyl-L-glutamate (R02282, EC 2.3.1.35). Catalysed by glutamate N-acetyltransferase / amino-acid N-acetyltransferase: I203_102229.

## Arginine biosynthesis, ornithine => arginine (module M00844, complete in this genome)
1) Carbamoyl phosphate + L-Ornithine => L-Citrulline. Carbamoyl phosphate + L-Ornithine <=> Orthophosphate + L-Citrulline (R01398, EC 2.1.3.3). Catalysed by ornithine carbamoyltransferase: I203_106387 (30167475).
2) L-Citrulline + L-Aspartate => N-(L-Arginino)succinate. ATP + L-Citrulline + L-Aspartate <=> AMP + Diphosphate + N-(L-Arginino)succinate (R01954, EC 6.3.4.5). Catalysed by argininosuccinate synthase: I203_107341 (30161899).
3) N-(L-Arginino)succinate => L-Arginine + Fumarate. N-(L-Arginino)succinate <=> Fumarate + L-Arginine (R01086, EC 4.3.2.1). Catalysed by argininosuccinate lyase: I203_100710 (30166569), I203_106409 (30167498).

## Ornithine-ammonia cycle (module M00978, partly present)
1) Ammonia => L-Glutamine. ATP + L-Glutamate + Ammonia <=> ADP + Orthophosphate + L-Glutamine (R00253, EC 6.3.1.2). Catalysed by glutamine synthetase: I203_105567 (30161193), I203_100735 (30166545).
2) L-Glutamine => Carbamoyl phosphate. 2 ATP + L-Glutamine + HCO3- + H2O <=> 2 ADP + Orthophosphate + L-Glutamate + Carbamoyl phosphate (R00575, EC 6.3.5.5). Catalysed by carbamoyl-phosphate synthase large subunit: I203_106756 (30167656); carbamoyl-phosphate synthase small subunit: I203_107474 (30162040); carbamoyl-phosphate synthase / aspartate carbamoyltransferase: I203_104642 (30160224).
3) Carbamoyl phosphate => L-Citrulline. Reaction R01398 (I203_106387), as in step 1 of module M00844.
4) L-Citrulline => N-(L-Arginino)succinate. Reaction R01954 (I203_107341), as in step 2 of module M00844.
5) N-(L-Arginino)succinate => L-Arginine. Reaction R01086 (I203_100710, I203_106409), as in step 3 of module M00844.
6) L-Arginine => CO2 + Ammonia. Reaction R13308. No gene is listed for this step.

## Further reactions
L-Arginine => L-Ornithine + Urea. L-Arginine + H2O <=> L-Ornithine + Urea (R00551, EC 3.5.3.1). Catalysed by arginase: I203_104990 (30159879).
L-Glutamate <=> Ammonia. L-Glutamate + NAD+ + H2O <=> 2-Oxoglutarate + Ammonia + NADH + H+ (R00243, EC 1.4.1.2). Catalysed by glutamate dehydrogenase: I203_107397 (30161962).
L-Glutamate <=> Ammonia. L-Glutamate + NADP+ + H2O <=> 2-Oxoglutarate + Ammonia + NADPH + H+ (R00248, EC 1.4.1.4). Catalysed by glutamate dehydrogenase (NADP+): I203_101311 (30162762).
L-Glutamine => Ammonia. L-Glutamine + H2O <=> L-Glutamate + Ammonia (R00256, EC 6.3.5.5). Catalysed by carbamoyl-phosphate synthase large subunit: I203_106756; carbamoyl-phosphate synthase small subunit: I203_107474; carbamoyl-phosphate synthase / aspartate carbamoyltransferase: I203_104642.
Urea => Ammonia + HCO3-. Urea + 2 H2O <=> HCO3- + 2 Ammonia (R13420, EC 3.5.1.5). Catalysed by urease: I203_101112 (30162559).
2-Oxoglutarate => L-Glutamate. L-Alanine + 2-Oxoglutarate <=> Pyruvate + L-Glutamate (R00258, EC 2.6.1.2). Catalysed by alanine transaminase: I203_104985 (30159884).
2-Oxoglutarate => L-Glutamate. L-Aspartate + 2-Oxoglutarate <=> Oxaloacetate + L-Glutamate (R00355, EC 2.6.1.1). Catalysed by aspartate aminotransferase, mitochondrial: I203_100210 (30165731), I203_100206 (30165735).

## Modules complete in this genome
Ornithine biosynthesis, glutamate => ornithine (M00028)
Arginine biosynthesis, ornithine => arginine (M00844)
